AGORA2 Klebsiella pneumoniae CHS153: Urea cycle
Organism: Klebsiella pneumoniae CHS153
7 reactions and 7 genes.
Reactions are grouped by the subsystem they have in other AGORA2 strains.

1. N-acetylglutamate synthase (ACGS), EC 2.3.1.1
   Acetyl-CoA + L-glutamate => N-acetyl-L-glutamate(2-) + CoA + H+  (cytoplasm)
   Genes: Klebsiella_pneumoniae_CHS153__.RAST.CDS.4397
   MetaNetX MNXR30582

2. Acetylornithine deacetylase, reversible (ACODAr), EC 3.5.1.14, 3.5.1.16
   N(2)-acetyl-L-ornithine + H2O <=> Acetate + Ornithine  (cytoplasm)
   Genes: Klebsiella_pneumoniae_CHS153__.RAST.CDS.36 or Klebsiella_pneumoniae_CHS153__.RAST.CDS.2231
   MetaNetX MNXR30607

3. ornithine carbamoyltransferase (OCBT), EC 2.1.3.3
   Carbamoyl phosphate + Ornithine <=> L-citrulline + H+ + phosphate  (cytoplasm)
   Genes: Klebsiella_pneumoniae_CHS153__.RAST.CDS.2644
   MetaNetX MNXR51003

4. Ornithine Decarboxylase (ORNDC), EC 4.1.1.17
   H+ + Ornithine => CO2 + Putrescine  (cytoplasm)
   Genes: Klebsiella_pneumoniae_CHS153__.RAST.CDS.4578
   Rhea 22967; KEGG R00670; MetaNetX MNXR102209

5. Spermidine Synthase (SPMS), EC 2.5.1.16
   S-Adenosylmethioninamine + Putrescine => 5-Methylthioadenosine + H+ + Spermidine  (cytoplasm)
   Genes: Klebsiella_pneumoniae_CHS153__.RAST.CDS.2050
   KEGG R01920; MetaNetX MNXR95860

6. N-acetyl-g-glutamyl-phosphate reductase (AGPR), EC 1.2.1.38
   2-acetamido-5-oxopentanoate + NADP+ + phosphate <=> N-acetyl-L-gamma-glutamyl phosphate(3-) + H+ + NADPH  (cytoplasm)
   Genes: Klebsiella_pneumoniae_CHS153__.RAST.CDS.2232
   MetaNetX MNXR571

7. L-Glutamate 5-Semialdehyde Dehydratase (Spontaneous) (G5SADs)
   L-Glutamate 5-semialdehyde => 1-Pyrroline-5-carboxylate + H2O + H+  (cytoplasm)
   Rhea 28237; KEGG R03314; MetaNetX MNXR99897